DNA replication in Streptomyces bauhiniae

Class: Genetic information processing. Proteins placed by automatic annotation (unreviewed entries).

Member: ribonucleoside-diphosphate reductase (EC 1.17.4.1). Genes: E5083_03350 (A0A4Z1DEW9), E5083_03355 (A0A4Z1DF83)
  a 2'-deoxyribonucleoside 5'-diphosphate + [thioredoxin]-disulfide + H2O = a ribonucleoside 5'-diphosphate + [thioredoxin]-dithiol [RHEA:23252]
